RNA processing > pre-mRNA splicing
Amborella trichopoda, MapMan bin assignment (PLAZA 5.0)

Identifier: 16.2
Parent bin: RNA processing
Child terms with annotated genes: RNA processing > pre-mRNA splicing > U2-type-intron-specific major spliceosome (51); RNA processing > pre-mRNA splicing > U1/U2/U4/U5-associated Sm accessory ribonucleoprotein complex (8); RNA processing > pre-mRNA splicing > U6-associated LSm accessory ribonucleoprotein complex (8); RNA processing > pre-mRNA splicing > U12-type-intron-specific minor spliceosome (9); RNA processing > pre-mRNA splicing > spliceosome-associated non-snRNP MOS4-associated complex (MAC) (24); RNA processing > pre-mRNA splicing > spliceosome-associated non-snRNP factor activities (20); RNA processing > pre-mRNA splicing > spliceosome assembly and disassembly (14); RNA processing > pre-mRNA splicing > intron-lariat-RNA degrading (2)

RNA processing > pre-mRNA splicing > U2-type-intron-specific major spliceosome (51):
ATR0006G055 ATR0118G005 ATR0118G008 ATR0130G010 ATR0165G027 ATR0307G103 ATR0317G033 ATR0564G474 ATR0580G275 ATR0582G093 ATR0594G043 ATR0602G008 ATR0602G148 ATR0605G350 ATR0618G025 ATR0618G038 ATR0618G341 ATR0618G367 ATR0618G381 ATR0618G388 ATR0618G401 ATR0620G065 ATR0665G096 ATR0665G145 ATR0680G011
ATR0680G241 ATR0680G259 ATR0681G380 ATR0686G136 ATR0691G181 ATR0691G293 ATR0706G002 ATR0712G044 ATR0733G064 ATR0733G122 ATR0733G224 ATR0743G001 ATR0743G149 ATR0749G037 ATR0749G071 ATR0751G069 ATR0763G184 ATR0767G209 ATR0787G201 ATR0796G191 ATR0800G142 ATR0804G019 ATR0820G024 ATR0820G062 ATR1089G128
ATR1120G029

RNA processing > pre-mRNA splicing > U1/U2/U4/U5-associated Sm accessory ribonucleoprotein complex (8):
- ATR0580G403
- ATR0618G360
- ATR0661G400
- ATR0697G198
- ATR0706G006
- ATR0751G159
- ATR0763G200
- ATR0820G198

RNA processing > pre-mRNA splicing > U6-associated LSm accessory ribonucleoprotein complex (8):
ATR0006G072, ATR0171G021, ATR0580G296, ATR0605G393, ATR0626G009, ATR0665G545, ATR0772G183, ATR0796G324

RNA processing > pre-mRNA splicing > U12-type-intron-specific minor spliceosome (9):
ATR0174G040, ATR0618G015, ATR0626G352, ATR0661G291, ATR0693G354, ATR0782G102, ATR1089G094, ATR1091G072, ATR1132G106

RNA processing > pre-mRNA splicing > spliceosome-associated non-snRNP MOS4-associated complex (MAC) (24):
- ATR0051G034
- ATR0068G069
- ATR0559G071
- ATR0564G130
- ATR0564G340
- ATR0564G498
- ATR0579G060
- ATR0584G087
- ATR0584G134
- ATR0584G244
- ATR0626G195
- ATR0665G406
- ATR0665G437
- ATR0705G182
- ATR0705G200
- ATR0736G172
- ATR0753G017
- ATR0767G058
- ATR0772G105
- ATR0787G209
- ATR0796G128
- ATR0796G338
- ATR0810G196
- ATR0810G235

RNA processing > pre-mRNA splicing > spliceosome-associated non-snRNP factor activities (20):
ATR0757G167 ATR0681G041 ATR0304G063 ATR0564G528 ATR0561G195 ATR0681G246 ATR0580G092 ATR0757G025 ATR0559G043 ATR1149G106 ATR0320G016 ATR0736G013 ATR0051G039 ATR0487G002 ATR0810G282 ATR0810G027 ATR0559G204 ATR0665G319 ATR0736G117 ATR0737G103

RNA processing > pre-mRNA splicing > spliceosome assembly and disassembly (14):
ATR0598G163, ATR0789G024, ATR0605G032, ATR0605G003, ATR1127G209, ATR1098G071, ATR0064G016, ATR0064G009, ATR0665G261, ATR1127G132, ATR1101G079, ATR0580G086, ATR0026G005, ATR0743G139

RNA processing > pre-mRNA splicing > intron-lariat-RNA degrading (2):
ATR0767G225 ATR0582G232
